Hydrolases: acting on acid anhydrides (EC 3.6) in the metabolic network seed_Seed107806_1 of Buchnera aphidicola subsp. Acyrthosiphon pisum (strain APS) (Acyrthosiphon pisum symbiotic bacterium)

- P1,P4-bis(5'-uridyl)-tetraphosphate uridylohydrolase (rxn00714): P(1),P(4)-bis(uridin-5'-yl) tetraphosphate + H2O => UTP + UMP + 6 H(+) [cytoplasm]. Genes: peg.343. EC 3.6.1.17
- diphosphate phosphohydrolase (rxn00001): diphosphate + H2O => H(+) + 2 phosphate [cytoplasm]. Genes: peg.90. EC 3.6.1.1
- Phosphoribosyl-ATP pyrophosphohydrolase (rxn02834): 1-(5-phospho-beta-D-ribosyl)-ATP + H2O => diphosphate + H(+) + 1-(5-phospho-beta-D-ribosyl)-5'-AMP [cytoplasm]. Genes: peg.107. EC 3.6.1.31
- UDP-2,3-bis[(3R)-3-hydroxymyristoyl]-alpha-D-glucosamine 2,3-bis[(3R)-3-hydroxymyristoyl]-beta-D-glucosaminyl 1-phosphate phosphohydrolase (rxn03130): UDP-2-N,3-O-bis[(3R)-3-hydroxytetradecanoyl]-alpha-D-glucosamine + H2O => UMP + 2 H(+) + 2-N,3-O-bis[(3R)-3-hydroxytetradecanoyl]-alpha-D-glucosaminyl 1-phosphate [cytoplasm]. EC 3.6.1.54
- ATP phosphohydrolase (rxn00062): ATP + H2O => ADP + H(+) + phosphate [cytoplasm]. EC 3.6.4.13, 5.6.2.4, 3.6.4.12, 5.6.2.3
- CTP phosphohydrolase (rxn00408): CTP + H2O => CDP + H(+) + phosphate [cytoplasm]. EC 3.6.1.5, 3.6.1.15
- P1,P4-bis(5'-adenosyl)-tetraphosphate nucleotidebisphosphohydrolase (rxn00095): P(1),P(4)-bis(5'-adenosyl) tetraphosphate + H2O => 2 ADP + 2 H(+) [cytoplasm]. Genes: peg.142. EC 3.6.1.41
- undecaprenyl-diphosphate phosphohydrolase (rxn03901): di-trans,octa-cis-undecaprenyl diphosphate + H2O => all-trans-undecaprenyl phosphate + H(+) + phosphate [cytoplasm]. Genes: peg.67. EC 3.6.1.27
- dUTP nucleotidohydrolase (rxn01519): dUTP + H2O => diphosphate + H(+) + dUMP [cytoplasm]. Genes: peg.532. EC 3.6.1.23
